Phytohormone action > signalling peptides > NCRP (non-cysteine-rich-peptide) category > GLV/RGF/CLEL-peptide activity
Cenchrus purpureus, MapMan bin assignment (PLAZA 5.0)

Identifier: 11.10.1.8
Parent bin: Phytohormone action > signalling peptides > NCRP (non-cysteine-rich-peptide) category
Child terms with annotated genes: Phytohormone action > signalling peptides > NCRP (non-cysteine-rich-peptide) category > GLV/RGF/CLEL-peptide activity > RGF-precursor polypeptide (4); Phytohormone action > signalling peptides > NCRP (non-cysteine-rich-peptide) category > GLV/RGF/CLEL-peptide activity > RGF-peptide receptor (RGFR) (12)

Phytohormone action > signalling peptides > NCRP (non-cysteine-rich-peptide) category > GLV/RGF/CLEL-peptide activity > RGF-precursor polypeptide (4):
GWHGAORA058668 GWHGAORA063345 GWHGAORA015689 GWHGAORA015667

Phytohormone action > signalling peptides > NCRP (non-cysteine-rich-peptide) category > GLV/RGF/CLEL-peptide activity > RGF-peptide receptor (RGFR) (12):
- GWHGAORA039213
- GWHGAORA029815
- GWHGAORA060590
- GWHGAORA029650
- GWHGAORA047999
- GWHGAORA056860
- GWHGAORA011823
- GWHGAORA033774
- GWHGAORA004308
- GWHGAORA036784
- GWHGAORA041169
- GWHGAORA004296
